Clusters of the STRING functional association network
Organism: Dictyostelium purpureum

Mixed, incl. Smooth muscle protein/calponin, and Recoverin family: F0Z6V1_DICPU, F0Z7G5_DICPU, F0Z7L5_DICPU, F0Z9H5_DICPU, F0ZB42_DICPU, F0ZDY4_DICPU, F0ZH26_DICPU, F0ZIN0_DICPU, F0ZIS1_DICPU, F0ZLP2_DICPU, F0ZM49_DICPU, F0ZQ73_DICPU, F0ZQB5_DICPU, F0ZXL7_DICPU, F0ZXN9_DICPU, F0ZYB6_DICPU, F1A339_DICPU, F1A6C7_DICPU
Mixed, incl. Lactone metabolic process, and Phagocytosis, recognition: F0ZAZ4_DICPU, F0ZI67_DICPU, F0ZJR0_DICPU, F0ZLY0_DICPU, F0ZPN6_DICPU
Mixed, incl. Domain present in VPS9, and Ruffle assembly: F0Z6V1_DICPU, F0Z7L5_DICPU, F0Z9H5_DICPU, F0ZDY4_DICPU, F0ZH26_DICPU, F0ZIN0_DICPU, F0ZQ73_DICPU, F0ZQB5_DICPU, F0ZXL7_DICPU, F0ZXN9_DICPU, F0ZYB6_DICPU, F1A339_DICPU, F1A6C7_DICPU
Mixed, incl. Protein destabilization, and Androgen biosynthesis: F0Z6K1_DICPU, F0ZI12_DICPU, F0ZSX4_DICPU, F0ZV76_DICPU, F1A3Z7_DICPU, F1A4D4_DICPU, F1A4D6_DICPU
Mixed, incl. Ruffle assembly, and Calcineurin B-like: F0Z6V1_DICPU, F0ZDY4_DICPU, F0ZH26_DICPU, F0ZQ73_DICPU, F0ZXL7_DICPU, F0ZXN9_DICPU, F1A6C7_DICPU
Sulfide oxidation to sulfate, and Synthesis and degradation of ketone bodies: F0Z8T3_DICPU, F0ZE58_DICPU, F0ZFS4_DICPU, F0ZL21_DICPU, F0ZPU4_DICPU
CRAL/TRIO, N-terminal domain superfamily, and RA biosynthesis pathway: F0ZH49_DICPU, F0ZJA6_DICPU, F0ZKI9_DICPU, F0ZNP3_DICPU, F1A0P6_DICPU, F1A4A5_DICPU
Alcohol dehydrogenase, zinc-type, conserved site, and Quinone oxidoreductase PIG3: F0Z6J9_DICPU, F0Z9M0_DICPU, F0ZJG2_DICPU, srfA, F0ZN69_DICPU
Fatty acid biosynthesis, and Palmitoyl protein thioesterase: F0Z7Z2_DICPU, F0ZC79_DICPU, F0ZC80_DICPU, F0ZC81_DICPU, F0ZCR7_DICPU, F0ZCR8_DICPU, F0ZEE3_DICPU, F0ZFP5_DICPU, F0ZK05_DICPU, F0ZKI2_DICPU, F0ZRL1_DICPU, F0ZXZ0_DICPU, F0ZY33_DICPU, F0ZZ37_DICPU, F1A2F8_DICPU
Long-chain fatty acid-CoA ligase activity: F0ZC79_DICPU, F0ZC80_DICPU, F0ZEE3_DICPU, F0ZK05_DICPU, F0ZKI2_DICPU
Fatty acid biosynthesis: F0Z7Z2_DICPU, F0ZCR7_DICPU, F0ZCR8_DICPU, F0ZXZ0_DICPU, F1A2F8_DICPU
Mixed, incl. EF-hand domain pair, and Recoverin family: F0Z7L5_DICPU, F0Z9H5_DICPU, F0ZIN0_DICPU, F0ZQB5_DICPU, F0ZYB6_DICPU, F1A339_DICPU
Mixed, incl. Vitamin B5 (pantothenate) metabolism, and Phosphopantetheine binding: F0Z673_DICPU, F0Z681_DICPU, F0Z6L2_DICPU, F0Z6W1_DICPU, F0Z7X8_DICPU, F0Z859_DICPU, F0Z8R1_DICPU, F0Z8R2_DICPU, F0Z8T9_DICPU, F0ZA60_DICPU, F0ZAB6_DICPU, F0ZB65_DICPU, F0ZBN0_DICPU, F0ZCD3_DICPU, F0ZCP4_DICPU, F0ZCR4_DICPU, F0ZCR5_DICPU, F0ZDY8_DICPU, F0ZG74_DICPU, F0ZGB6_DICPU, F0ZH14_DICPU, F0ZHT3_DICPU, F0ZKF7_DICPU, F0ZKS4_DICPU, F0ZL50_DICPU, F0ZLT7_DICPU, F0ZMM3_DICPU, F0ZNI7_DICPU, F0ZNQ4_DICPU, F0ZP03_DICPU, F0ZPN1_DICPU, F0ZPQ7_DICPU, F0ZQ43_DICPU, F0ZQ54_DICPU, F0ZQE9_DICPU, F0ZR52_DICPU, F0ZRM7_DICPU, F0ZRM8_DICPU, F0ZS50_DICPU, F0ZSZ9_DICPU, F0ZT64_DICPU, F0ZU11_DICPU, F0ZUH3_DICPU, F0ZV39_DICPU, F0ZV42_DICPU, F0ZV47_DICPU, F0ZV48_DICPU, F0ZX87_DICPU, F0ZYB1_DICPU, F0ZYR9_DICPU, F0ZYW1_DICPU, F0ZZ11_DICPU, F1A1P8_DICPU, F1A2F2_DICPU, F1A2G3_DICPU, F1A2J3_DICPU
Mixed, incl. Vitamin B5 (pantothenate) metabolism, and Phosphopantetheine binding: F0Z681_DICPU, F0Z6L2_DICPU, F0Z6W1_DICPU, F0Z7X8_DICPU, F0Z859_DICPU, F0Z8R1_DICPU, F0Z8R2_DICPU, F0Z8T9_DICPU, F0ZA60_DICPU, F0ZAB6_DICPU, F0ZB65_DICPU, F0ZBN0_DICPU, F0ZCD3_DICPU, F0ZCP4_DICPU, F0ZCR4_DICPU, F0ZCR5_DICPU, F0ZDY8_DICPU, F0ZG74_DICPU, F0ZGB6_DICPU, F0ZH14_DICPU, F0ZHT3_DICPU, F0ZKF7_DICPU, F0ZKS4_DICPU, F0ZL50_DICPU, F0ZLT7_DICPU, F0ZMM3_DICPU, F0ZNI7_DICPU, F0ZP03_DICPU, F0ZPN1_DICPU, F0ZPQ7_DICPU, F0ZQ43_DICPU, F0ZQE9_DICPU, F0ZR52_DICPU, F0ZRM7_DICPU, F0ZRM8_DICPU, F0ZSZ9_DICPU, F0ZT64_DICPU, F0ZU11_DICPU, F0ZUH3_DICPU, F0ZV39_DICPU, F0ZV42_DICPU, F0ZV47_DICPU, F0ZV48_DICPU, F0ZYB1_DICPU, F0ZYR9_DICPU, F0ZYW1_DICPU, F0ZZ11_DICPU, F1A2F2_DICPU, F1A2G3_DICPU, F1A2J3_DICPU
Mixed, incl. Phosphopantetheine binding, and Vitamin B5 (pantothenate) metabolism: F0Z681_DICPU, F0Z6L2_DICPU, F0Z6W1_DICPU, F0Z7X8_DICPU, F0Z859_DICPU, F0Z8T9_DICPU, F0ZA60_DICPU, F0ZB65_DICPU, F0ZBN0_DICPU, F0ZCD3_DICPU, F0ZCP4_DICPU, F0ZCR4_DICPU, F0ZGB6_DICPU, F0ZH14_DICPU, F0ZHT3_DICPU, F0ZL50_DICPU, F0ZLT7_DICPU, F0ZPN1_DICPU, F0ZPQ7_DICPU, F0ZQ43_DICPU, F0ZQE9_DICPU, F0ZR52_DICPU, F0ZRM7_DICPU, F0ZRM8_DICPU, F0ZSZ9_DICPU, F0ZT64_DICPU, F0ZU11_DICPU, F0ZUH3_DICPU, F0ZV39_DICPU, F0ZV42_DICPU, F0ZYB1_DICPU, F0ZYR9_DICPU, F0ZYW1_DICPU, F1A2F2_DICPU, F1A2J3_DICPU
Mixed, incl. Phosphopantetheine binding, and 4-coumarate-CoA ligase activity: F0Z6W1_DICPU, F0Z7X8_DICPU, F0Z859_DICPU, F0Z8T9_DICPU, F0ZA60_DICPU, F0ZB65_DICPU, F0ZBN0_DICPU, F0ZCP4_DICPU, F0ZCR4_DICPU, F0ZGB6_DICPU, F0ZH14_DICPU, F0ZHT3_DICPU, F0ZLT7_DICPU, F0ZPN1_DICPU, F0ZPQ7_DICPU, F0ZQ43_DICPU, F0ZQE9_DICPU, F0ZR52_DICPU, F0ZRM7_DICPU, F0ZRM8_DICPU, F0ZSZ9_DICPU, F0ZT64_DICPU, F0ZU11_DICPU, F0ZUH3_DICPU, F0ZV39_DICPU, F0ZV42_DICPU, F0ZYB1_DICPU, F1A2J3_DICPU
Mixed, incl. Phosphopantetheine binding, and 4-coumarate-CoA ligase activity: F0Z6W1_DICPU, F0Z7X8_DICPU, F0Z859_DICPU, F0Z8T9_DICPU, F0ZA60_DICPU, F0ZBN0_DICPU, F0ZCP4_DICPU, F0ZCR4_DICPU, F0ZGB6_DICPU, F0ZHT3_DICPU, F0ZLT7_DICPU, F0ZPN1_DICPU, F0ZPQ7_DICPU, F0ZQ43_DICPU, F0ZR52_DICPU, F0ZT64_DICPU, F0ZU11_DICPU, F0ZUH3_DICPU, F0ZV39_DICPU, F0ZV42_DICPU, F0ZYB1_DICPU
Mixed, incl. Phosphopantetheine binding, and 4-coumarate-CoA ligase activity: F0Z6W1_DICPU, F0Z7X8_DICPU, F0Z859_DICPU, F0Z8T9_DICPU, F0ZA60_DICPU, F0ZBN0_DICPU, F0ZCP4_DICPU, F0ZCR4_DICPU, F0ZGB6_DICPU, F0ZLT7_DICPU, F0ZPQ7_DICPU, F0ZR52_DICPU, F0ZT64_DICPU, F0ZU11_DICPU, F0ZUH3_DICPU, F0ZV42_DICPU
Mixed, incl. Protein phosphopantetheinylation, and 4-coumarate-CoA ligase activity: F0Z6W1_DICPU, F0Z859_DICPU, F0Z8T9_DICPU, F0ZA60_DICPU, F0ZCP4_DICPU, F0ZGB6_DICPU, F0ZPQ7_DICPU, F0ZT64_DICPU, F0ZU11_DICPU, F0ZUH3_DICPU, F0ZV42_DICPU
Fatty acid metabolism, and Protein phosphopantetheinylation: F0ZA60_DICPU, F0ZCP4_DICPU, F0ZGB6_DICPU, F0ZT64_DICPU, F0ZUH3_DICPU
ChREBP activates metabolic gene expression, and Quinone oxidoreductase PIG3: F0Z8R1_DICPU, F0Z8R2_DICPU, F0ZAB6_DICPU, F0ZCR5_DICPU, F0ZDY8_DICPU, F0ZG74_DICPU, F0ZKF7_DICPU, F0ZV47_DICPU, F0ZV48_DICPU, F0ZZ11_DICPU, F1A2G3_DICPU
3-oxoacyl-[acyl-carrier-protein] synthase activity: F0Z8R1_DICPU, F0ZCR5_DICPU, F0ZG74_DICPU, F0ZKF7_DICPU, F0ZV47_DICPU
Mixed, incl. Oligosaccharide binding, and Smooth muscle protein/calponin: F0Z7G5_DICPU, F0ZB42_DICPU, F0ZIS1_DICPU, F0ZLP2_DICPU, F0ZM49_DICPU
Methyltransferase domain, and Cytochrome P450, E-class, group I: F0ZDP0_DICPU, F0ZKM6_DICPU, F0ZS04_DICPU, F0ZTX6_DICPU, F1A2D6_DICPU
Myotubularin protein , and EF-hand, calcium binding motif: F0Z6G6_DICPU, F0ZA74_DICPU, F0ZGH6_DICPU, F0ZW58_DICPU, F1A5U2_DICPU
Fatty acid elongation: F0ZAI8_DICPU, F0ZAP4_DICPU, F0ZAR6_DICPU, F0ZC48_DICPU, F0ZE60_DICPU, F0ZI63_DICPU, F0ZI70_DICPU, F0ZIZ1_DICPU, F0ZJV2_DICPU, F0ZLG5_DICPU, F0ZV62_DICPU, F1A5F8_DICPU
3-hydroxyacyl-CoA dehydratase activity, and 3-oxo-5-alpha-steroid 4-dehydrogenase: F0ZAP4_DICPU, F0ZI63_DICPU, F0ZIZ1_DICPU, F0ZJV2_DICPU, F0ZV62_DICPU
Mixed, incl. Peroxisome organization, and Alpha-oxidation of phytanate: F0Z6C0_DICPU, F0Z7Q8_DICPU, F0Z817_DICPU, F0Z906_DICPU, F0Z926_DICPU, F0Z9S1_DICPU, F0Z9Y1_DICPU, F0ZA08_DICPU, PEX12, F0ZAR7_DICPU, F0ZC21_DICPU, F0ZFR3_DICPU, PEX3, F0ZGJ3_DICPU, F0ZGQ9_DICPU, F0ZGZ2_DICPU, F0ZHW4_DICPU, F0ZIT4_DICPU, F0ZKB3_DICPU, F0ZM87_DICPU, F0ZN09_DICPU, F0ZNH2_DICPU, F0ZQ26_DICPU, ABCD3, F0ZSP8_DICPU, F0ZT09_DICPU, PEX14, F0ZUT4_DICPU, PEX11, F0ZWP6_DICPU, F0ZX34_DICPU, F0ZYG2_DICPU, F0ZYQ9_DICPU, PEX6, F0ZZF5_DICPU, F1A007_DICPU, ABCD2, F1A1C8_DICPU, F1A1P6_DICPU, F1A3Y8_DICPU, F1A532_DICPU, F1A5K6_DICPU, PEX10, ABCD1
Mixed, incl. Protein targeting to peroxisome, and Alpha-oxidation of phytanate: F0Z6C0_DICPU, F0Z817_DICPU, F0Z926_DICPU, F0Z9S1_DICPU, F0Z9Y1_DICPU, PEX12, F0ZAR7_DICPU, F0ZGQ9_DICPU, F0ZGZ2_DICPU, F0ZHW4_DICPU, F0ZIT4_DICPU, F0ZN09_DICPU, F0ZNH2_DICPU, F0ZQ26_DICPU, F0ZSP8_DICPU, PEX14, F0ZUT4_DICPU, F0ZWP6_DICPU, PEX6, F0ZZF5_DICPU, F1A007_DICPU, F1A3Y8_DICPU, F1A532_DICPU, PEX10
Mixed, incl. Protein import into peroxisome matrix, and Trypsin-like serine protease: F0Z817_DICPU, F0Z926_DICPU, F0Z9Y1_DICPU, PEX12, F0ZGQ9_DICPU, F0ZGZ2_DICPU, F0ZHW4_DICPU, F0ZIT4_DICPU, F0ZN09_DICPU, F0ZNH2_DICPU, F0ZSP8_DICPU, PEX14, F0ZUT4_DICPU, PEX6, F1A3Y8_DICPU, F1A532_DICPU, PEX10
Protein import into peroxisome matrix, and SCP2 sterol-binding domain: F0Z817_DICPU, F0Z9Y1_DICPU, PEX12, F0ZGQ9_DICPU, F0ZGZ2_DICPU, F0ZHW4_DICPU, F0ZNH2_DICPU, F0ZSP8_DICPU, PEX14, PEX6, F1A3Y8_DICPU, PEX10
Peroxisomal importomer complex, and SCP2 sterol-binding domain: F0Z817_DICPU, F0Z9Y1_DICPU, PEX12, F0ZNH2_DICPU, PEX14, PEX10
Thiamine pyrophosphate enzyme, TPP-binding, and ICL/PEPM domain: F0Z6C0_DICPU, F0Z9S1_DICPU, F0ZAR7_DICPU, F0ZWP6_DICPU, F0ZZF5_DICPU, F1A007_DICPU
Class I peroxisomal membrane protein import, and Transport of RCbl within the body: F0Z7Q8_DICPU, F0Z906_DICPU, F0ZA08_DICPU, F0ZC21_DICPU, F0ZFR3_DICPU, PEX3, F0ZGJ3_DICPU, F0ZKB3_DICPU, F0ZM87_DICPU, ABCD3, F0ZT09_DICPU, PEX11, F0ZX34_DICPU, F0ZYG2_DICPU, F0ZYQ9_DICPU, ABCD2, F1A1C8_DICPU, F1A1P6_DICPU, F1A5K6_DICPU, ABCD1
Class I peroxisomal membrane protein import, and Transport of RCbl within the body: F0Z7Q8_DICPU, F0Z906_DICPU, F0ZC21_DICPU, PEX3, F0ZGJ3_DICPU, ABCD3, F0ZT09_DICPU, PEX11, F0ZX34_DICPU, F0ZYG2_DICPU, F0ZYQ9_DICPU, ABCD2, F1A1P6_DICPU, F1A5K6_DICPU, ABCD1
Class I peroxisomal membrane protein import: F0Z7Q8_DICPU, F0Z906_DICPU, F0ZC21_DICPU, PEX3, F0ZGJ3_DICPU, F0ZT09_DICPU, PEX11, F0ZX34_DICPU, F1A1P6_DICPU, F1A5K6_DICPU
Protein import into peroxisome membrane, and Peroxisome fission: F0Z7Q8_DICPU, PEX3, F0ZGJ3_DICPU, PEX11, F1A5K6_DICPU
Citrate cycle (TCA cycle), and Glyoxylate metabolism and glycine degradation: F0Z6K5_DICPU, F0Z755_DICPU, F0Z7H0_DICPU, F0Z8T4_DICPU, F0Z932_DICPU, F0ZAC4_DICPU, F0ZAN1_DICPU, F0ZC91_DICPU, F0ZCK0_DICPU, F0ZCV9_DICPU, F0ZDY0_DICPU, F0ZE13_DICPU, F0ZE18_DICPU, F0ZE95_DICPU, F0ZEA3_DICPU, F0ZFR7_DICPU, F0ZFR8_DICPU, F0ZFT7_DICPU, F0ZIN3_DICPU, F0ZIN5_DICPU, F0ZJ23_DICPU, F0ZJ70_DICPU, F0ZLQ4_DICPU, F0ZLS6_DICPU, F0ZME8_DICPU, F0ZMG9_DICPU, F0ZN88_DICPU, F0ZPD5_DICPU, F0ZPH1_DICPU, F0ZQ10_DICPU, F0ZQR2_DICPU, F0ZRC6_DICPU, F0ZRV6_DICPU, F0ZSK9_DICPU, F0ZSL1_DICPU, F0ZSW1_DICPU, F0ZTM8_DICPU, F0ZUJ1_DICPU, F0ZWD8_DICPU, F0ZWQ5_DICPU, F0ZWZ5_DICPU, F0ZX52_DICPU, F0ZYS8_DICPU, F1A119_DICPU, F1A145_DICPU, F1A249_DICPU, F1A3L4_DICPU, F1A4Z4_DICPU, F1A533_DICPU
Tricarboxylic acid cycle, and Aminoacid dehydrogenase-like, N-terminal domain superfamily: F0Z6K5_DICPU, F0Z7H0_DICPU, F0Z8T4_DICPU, F0Z932_DICPU, F0ZAC4_DICPU, F0ZAN1_DICPU, F0ZE18_DICPU, F0ZE95_DICPU, F0ZEA3_DICPU, F0ZFR7_DICPU, F0ZFR8_DICPU, F0ZFT7_DICPU, F0ZIN3_DICPU, F0ZJ23_DICPU, F0ZJ70_DICPU, F0ZLQ4_DICPU, F0ZLS6_DICPU, F0ZME8_DICPU, F0ZPD5_DICPU, F0ZPH1_DICPU, F0ZQ10_DICPU, F0ZQR2_DICPU, F0ZRC6_DICPU, F0ZRV6_DICPU, F0ZSK9_DICPU, F0ZSL1_DICPU, F0ZTM8_DICPU, F0ZWD8_DICPU, F0ZWQ5_DICPU, F0ZWZ5_DICPU, F0ZX52_DICPU, F1A145_DICPU, F1A249_DICPU, F1A3L4_DICPU, F1A533_DICPU
Tricarboxylic acid cycle: F0Z6K5_DICPU, F0Z7H0_DICPU, F0Z8T4_DICPU, F0ZAN1_DICPU, F0ZE18_DICPU, F0ZEA3_DICPU, F0ZFR7_DICPU, F0ZFR8_DICPU, F0ZFT7_DICPU, F0ZJ23_DICPU, F0ZME8_DICPU, F0ZPD5_DICPU, F0ZPH1_DICPU, F0ZQR2_DICPU, F0ZSK9_DICPU, F0ZSL1_DICPU, F0ZTM8_DICPU, F0ZWZ5_DICPU, F0ZX52_DICPU, F1A145_DICPU, F1A249_DICPU, F1A3L4_DICPU
